Glycolysis in Bacillus methanolicus PB1

Class: Carbohydrate degradation. Proteins placed by automatic annotation (unreviewed entries).

Sub-pathway: D-glyceraldehyde 3-phosphate and glycerone phosphate from D-glucose
Step 2 of 4: glucose-6-phosphate isomerase (EC 5.3.1.9). Genes: pgi (PB1_13709, I3DWJ7), pgi (PB1_10192, I3E2K0)
  alpha-D-glucose 6-phosphate = beta-D-fructose 6-phosphate [RHEA:11816]
Step 3 of 4: 6-phosphofructokinase (EC 2.7.1.11). Genes: pfk2 (PB1_16819, I3DYB8)
  beta-D-fructose 6-phosphate + ATP = beta-D-fructose 1,6-bisphosphate + ADP + H(+) [RHEA:16109]

Sub-pathway: D-glyceraldehyde 3-phosphate from glycerone phosphate
Step 1 of 1: triose-phosphate isomerase (EC 5.3.1.1). Genes: tpiA (PB1_09612, I3E286)
  D-glyceraldehyde 3-phosphate = dihydroxyacetone phosphate [RHEA:18585]

Sub-pathway: pyruvate from D-glyceraldehyde 3-phosphate
Step 2 of 5: phosphoglycerate kinase (EC 2.7.2.3). Genes: pgk (PB1_09607, I3E285)
  (2R)-3-phosphoglycerate + ATP = (2R)-3-phospho-glyceroyl phosphate + ADP [RHEA:14801]
Step 3 of 5: phosphoglycerate mutase (2,3-diphosphoglycerate-dependent) (EC 5.4.2.11); phosphoglycerate mutase (2,3-diphosphoglycerate-independent) (EC 5.4.2.12). Genes: gpmI (PB1_09617, I3E287)
  (2R)-2-phosphoglycerate = (2R)-3-phosphoglycerate [RHEA:15901]
Step 4 of 5: phosphopyruvate hydratase (EC 4.2.1.11). Genes: eno (PB1_09622, I3E288)
  (2R)-2-phosphoglycerate = phosphoenolpyruvate + H2O [RHEA:10164]
Step 5 of 5: pyruvate kinase (EC 2.7.1.40). Genes: PB1_16814 (I3DYB7)
  pyruvate + ATP = phosphoenolpyruvate + ADP + H(+) [RHEA:18157]
